Organism: Actinacidiphila reveromycinica. Proteins placed by automatic annotation (unreviewed entries).

Sub-pathway: N-formimidoyl-L-glutamate from L-histidine
Step 1 of 3: histidine ammonia-lyase (EC 4.3.1.3). Genes: RVR_6473 (A0A7U3VQH5)
  L-histidine = trans-urocanate + NH4(+) [RHEA:21232]
Step 2 of 3: urocanate hydratase (EC 4.2.1.49). Genes: hutU (RVR_3618, A0A7U3US88)
  4-imidazolone-5-propanoate = trans-urocanate + H2O [RHEA:13101]
Step 3 of 3: imidazolonepropionase (EC 3.5.2.7). Genes: hutI (RVR_3617, A0A7U3VNJ2)
  4-imidazolone-5-propanoate + H2O = N-formimidoyl-L-glutamate [RHEA:23660]

Pathway: L-histidine degradation into L-glutamate (amino-acid degradation) in Actinacidiphila reveromycinica.
